Organism: Vidua chalybeata. Proteins placed by automatic annotation (unreviewed entries).

Sub-pathway: UMP from uridine
Step 1 of 1: uridine/cytidine kinase (EC 2.7.1.48). Genes: Uck2 (VIDCHA_R03432, A0A851K568), Uckl1_0 (VIDCHA_R08419, A0A851K883), Uck1 (VIDCHA_R13088, A0A851KNZ7)
  uridine + ATP = UMP + ADP + H(+) [RHEA:16825]
  cytidine + ATP = CMP + ADP + H(+) [RHEA:24674]
Step 1 of 1: uridine/cytidine kinase (EC 2.7.1.48). Genes: Uckl1_1 (VIDCHA_R07053, A0A851KSE8)
  cytidine + ATP = CMP + ADP + H(+) [RHEA:24674]
  uridine + ATP = UMP + ADP + H(+) [RHEA:16825]

Sub-pathway: uracil from uridine (phosphorylase route)
Step 1 of 1: uridine phosphorylase (EC 2.4.2.3); pyrimidine-nucleoside phosphorylase (EC 2.4.2.2). Genes: Upp1 (VIDCHA_R03704, A0A851KPL9), Upp2 (VIDCHA_R15081, A0A851KUM1)
  uridine + phosphate = alpha-D-ribose 1-phosphate + uracil [RHEA:24388]

Pathway: UMP biosynthesis via salvage pathway (pyrimidine metabolism) in Vidua chalybeata.
